Tetrahydrofolate interconversion in Orbilia oligospora ATCC 24927

Class: One-carbon metabolism. Proteins placed by automatic annotation (unreviewed entries).

Member: glycine hydroxymethyltransferase (EC 2.1.2.1). Genes: AOL_s00054g637 (G1X6Z3), AOL_s00215g2 (G1XT73)
  (6R)-5,10-methylene-5,6,7,8-tetrahydrofolate + glycine + H2O = (6S)-5,6,7,8-tetrahydrofolate + L-serine [RHEA:15481]
Member: formate--tetrahydrofolate ligase (EC 6.3.4.3). Genes: AOL_s00075g114 (G1X8B5)
  (6S)-5,6,7,8-tetrahydrofolate + formate + ATP = (6R)-10-formyltetrahydrofolate + ADP + phosphate [RHEA:20221]
Other members. Genes: AOL_s00007g473 (G1X2G4), AOL_s00076g269 (G1X9G2)
